# Predicted complex HSPA9-ISCU-KIF15-LONRF1
Organism: Homo sapiens
Complex Portal accession: CPX-18685

Components:
HSPA9 (Stress-70 protein, mitochondrial, UniProt P38646)
LONRF1 (LON peptidase N-terminal domain and RING finger protein 1, UniProt Q17RB8)
ISCU (Iron-sulfur cluster assembly enzyme ISCU, UniProt Q9H1K1)
KIF15 (Kinesin-like protein KIF15, UniProt Q9NS87)

hu.MAP: huMAP3_14178.1
Evidence: machine learning method evidence used in automatic assertion (ECO:0008004)